Organism: Sesamum indicum
Source: PlantRegMap
Method: promoter motif matches that lie in conserved elements or pass the FunTFBS conservation filter

Targets with a functional binding site (FunTFBS) (8):
LOC105158907, LOC105159523, LOC105173899, LOC105174939, LOC105166619, LOC105160054, LOC105173661, LOC105178271

Targets with a motif in a conserved element (146):
LOC105167562, LOC105167073, LOC105174102, LOC105160400, LOC105175782, LOC105166109, LOC105157671, LOC105172438, LOC105177027, LOC105162096, LOC105168376, LOC105169915, LOC105163353, LOC105161946, LOC105167026, LOC105176598, LOC105179538, LOC105160847, LOC105159583, LOC105159629, LOC105178346, LOC105157790, LOC105165406, LOC105174012, LOC105170299,
LOC105168327, LOC105169065, LOC105173842, LOC105168679, LOC105163667, LOC105176385, LOC105156575, LOC105161209, LOC105175423, LOC105165267, LOC105160828, LOC105157810, LOC105162568, LOC105168884, LOC105177522, LOC105160854, rrn4.5, LOC105176328, LOC105163053, LOC105158671, LOC105172890, LOC105163411, LOC105161271, LOC105165783, LOC105173933,
LOC105160065, LOC105155881, LOC105163687, LOC105179347, LOC105168631, LOC105166777, LOC105169790, LOC105160700, psbC, LOC105167745, LOC105167662, LOC105176716, LOC105178875, LOC105170477, LOC105155995, LOC105179920, LOC105156751, TRNAQ-UUG, LOC105167640, LOC105155834, LOC105170805, LOC105170626, LOC105171149, LOC105165821, LOC105164277,
LOC105159381, LOC105165594, LOC105160947, LOC105179556, LOC105162460, LOC105159491, rrn5, LOC105161542, LOC105162461, LOC105165210, LOC105173795, LOC105159958, LOC105177633, LOC105179829, LOC105158531, TRNAV-AAC, LOC105169477, LOC105161917, LOC105178085, LOC105158491, LOC105163980, LOC105173024, LOC105174277, LOC105180239, LOC105161366,
LOC105162472, LOC105162175, LOC105168410, LOC105170890, LOC105171766, TRNAE-CUC, LOC105167751, LOC105170179, LOC105162713, LOC105161265, LOC105159953, TRNAN-GUU, LOC105158816, LOC105180108, LOC105161997, LOC105160180, LOC105159938, LOC105159580, LOC105163686, LOC105174264, LOC105164290, LOC105158283, LOC105172671, LOC105157837, LOC105156570,
LOC105160042, LOC105159052, LOC105168812, LOC105156539, LOC105159157, LOC105161541, TRNAS-CGA, LOC105157660, LOC105166722, LOC105175722, LOC105172473, LOC105175098, LOC105163563, LOC105171925, LOC105167957, LOC105160287, LOC105163228, LOC105166159, LOC105172105, LOC105158424, TRNAC-GCA

Regulon: LOC105163397 targets
Product: LOB domain-containing protein 16-like
